One subsystem of phaeogem Aureococcus anophagefferens, a genome-scale metabolic model of Aureococcus anophagefferens: 6 reactions and 4 genes.

- geranylgeranyl diphosphate + homogentisate + H+ -> diphosphate + 2-methyl-6-geranylgeranyl-1,4-benzoquinol + CO2 in the cytosol. geranylgeranyl-diphosphate:homogentisate geranylgeranyltransferase, encoded by EGB04496.
- S-adenosyl-L-methionine + 2-methyl-6-geranylgeranyl-1,4-benzoquinol -> S-adenosyl-L-homocysteine + 2,3-dimethyl-6-geranylgeranyl-1,4-benzoquinol + H+ in the cytosol. S-adenosyl-L-methionine:6-geranylgeranyl-2-methylbenzene-1,4-diol C3-methyltransferase, encoded by (EGB05565) or (EGB05977).
- 2,3-dimethyl-6-geranylgeranyl-1,4-benzoquinol -> γ-tocotrienol in the cytosol. gamma-tocotrienol lyase (decyclizing), encoded by EGB07176.
- S-adenosyl-L-methionine + γ-tocotrienol -> S-adenosyl-L-homocysteine + α-tocotrienol + H+ in the cytosol. S-adenosyl-L-methionine:gamma-tocotrienol 5-O-methyltransferase, encoded by (EGB05565) or (EGB05977).
- 2-methyl-6-geranylgeranyl-1,4-benzoquinol -> δ-tocotrienol in the cytosol. delta-tocotrienol lyase (decyclizing), encoded by EGB07176.
- S-adenosyl-L-methionine + δ-tocotrienol -> S-adenosyl-L-homocysteine + β-tocotrienol + H+ in the cytosol. S-adenosyl-L-methionine:delta-tocotrienol 5-O-methyltransferase, encoded by (EGB05565) or (EGB05977).

Genes: EGB05565, EGB05977, EGB07176, EGB04496

Subsystem: vitamin E biosynthesis (tocotrienols)